Organism: Halioglobus maricola. Proteins placed by automatic annotation (unreviewed entries).

Sub-pathway: L-serine from 3-phospho-D-glycerate
Step 1 of 3: phosphoglycerate dehydrogenase (EC 1.1.1.95); 2-oxoglutarate reductase (EC 1.1.1.399). Genes: EY643_00505 (A0A5P9NGU3), EY643_09565 (A0A5P9NLU4)
  (2R)-3-phosphoglycerate + NAD(+) = 3-phosphooxypyruvate + NADH + H(+) [RHEA:12641]
  (R)-2-hydroxyglutarate + NAD(+) = 2-oxoglutarate + NADH + H(+) [RHEA:49612]
Step 2 of 3: phosphoserine transaminase (EC 2.6.1.52). Genes: serC (EY643_06500, A0A5P9NHM1)
  O-phospho-L-serine + 2-oxoglutarate = 3-phosphooxypyruvate + L-glutamate [RHEA:14329]
  4-(phosphooxy)-L-threonine + 2-oxoglutarate = (R)-3-hydroxy-2-oxo-4-phosphooxybutanoate + L-glutamate [RHEA:16573]
Step 3 of 3: phosphoserine phosphatase (EC 3.1.3.3). Genes: serB (EY643_18755, A0A5P9NRE1)
  O-phospho-D-serine + H2O = D-serine + phosphate [RHEA:24873]
  O-phospho-L-serine + H2O = L-serine + phosphate [RHEA:21208]

Pathway: L-serine biosynthesis (amino-acid biosynthesis) in Halioglobus maricola.
